Histidine metabolism in Laccaria bicolor (strain S238N-H82 / ATCC MYA-4686)
Subsystem of Path2Models BMID000000141305, a genome-scale metabolic model of Laccaria bicolor (strain S238N-H82 / ATCC MYA-4686). It holds 14 reactions and 15 genes.
The model assigns no subsystems; reactions are grouped by the KEGG pathway of their KEGG reaction, so a group may be only a fragment of its pathway. Arrows are two-way because the pipeline did not curate directions.

1. 1-(5-phospho-D-ribosyl)-ATP:diphosphate phospho-alpha-D-ribosyl-transferase, EC 2.4.2.17
   ATP + 5-phosphoribosyl diphosphate ⇌ diphosphate(3-) + 1-(5-phospho-D-ribosyl)-ATP  (intracellular)
   Genes: LACBIDRAFT_292479
   KEGG R01071

2. Phosphoribosyl-ATP pyrophosphohydrolase, EC 3.6.1.31
   H(+) + diphosphate(3-) + 1-(5-phosphoribosyl)-5'-AMP ⇌ 1-(5-phospho-D-ribosyl)-ATP + H2O  (intracellular)
   Genes: LACBIDRAFT_231720
   KEGG R04035

3. 5-Amino-2-oxopentanoate:2-oxoglutarate aminotransferase, EC 2.6.1.9
   3-(imidazol-4-yl)-2-oxopropyl phosphate(2-) + L-glutamate ⇌ L-histidinol phosphate(1-) + 2-oxoglutarate  (intracellular)
   Genes: LACBIDRAFT_191837
   KEGG R03243

4. L-Histidinol-phosphate phosphohydrolase, EC 3.1.3.15
   L-histidinol(1+) + phosphate ⇌ L-histidinol phosphate(1-) + H2O  (intracellular)
   Genes: LACBIDRAFT_235091 or LACBIDRAFT_248175
   KEGG R03013

5. D-erythro-1-(Imidazol-4-yl)glycerol 3-phosphate hydro-lyase, EC 4.2.1.19
   3-(imidazol-4-yl)-2-oxopropyl phosphate(2-) + H2O ⇌ D-erythro-1-(imidazol-4-yl)glycerol 3-phosphate(2-)  (intracellular)
   Genes: LACBIDRAFT_183668
   KEGG R03457

6. R04558, EC 2.4.2.-, 4.1.3.-
   H(+) + D-erythro-1-(imidazol-4-yl)glycerol 3-phosphate(2-) + 5-amino-1-(5-phospho-D-ribosyl)imidazole-4-carboxamide(2-) + L-glutamate ⇌ 5-[(5-phospho-1-deoxy-D-ribulos-1-ylimino)methylamino]-1-(5-phospho-D-ribosyl)imidazole-4-carboxamide + L-glutamine zwitterion  (intracellular)
   Genes: LACBIDRAFT_181495
   KEGG R04558

7. N-(5'-Phospho-D-ribosylformimino)-5-amino-1- (5''-phospho-D-ribosyl)-4-imidazolecarboxamide ketol-isomerase, EC 5.3.1.16
   1-(5-phospho-D-ribosyl)-5-[(5-phospho-D-ribosylamino)methylideneamino]imidazole-4-carboxamide(4-) ⇌ 5-[(5-phospho-1-deoxy-D-ribulos-1-ylimino)methylamino]-1-(5-phospho-D-ribosyl)imidazole-4-carboxamide  (intracellular)
   Genes: LACBIDRAFT_236329
   KEGG R04640

8. 1-(5-phospho-D-ribosyl)-AMP 1,6-hydrolase, EC 3.5.4.19
   1-(5-phospho-D-ribosyl)-5-[(5-phospho-D-ribosylamino)methylideneamino]imidazole-4-carboxamide(4-) ⇌ 1-(5-phosphoribosyl)-5'-AMP + H2O  (intracellular)
   Genes: LACBIDRAFT_231720
   KEGG R04037

9. S-adenosyl-L-methionine:L-histidine N-methyltransferase, EC 2.1.1.-
   H(+) + S-adenosyl-L-homocysteine + N(pros)-methyl-L-histidine ⇌ L-histidine zwitterion + S-adenosyl-L-methionine  (intracellular)
   Genes: LACBIDRAFT_256162
   KEGG R01159

10. L-histidine carboxy-lyase (histamine-forming), EC 4.1.1.22, 4.1.1.28
   H(+) + L-histidine zwitterion ⇌ CO(2) + histaminium  (intracellular)
   Genes: LACBIDRAFT_190337
   KEGG R01167

11. L-histidinal:NAD+ oxidoreductase, EC 1.1.1.23
   H2O + L-histidinal + NAD(+) ⇌ 2 H(+) + NADH(2-) + L-histidine zwitterion  (intracellular)
   Genes: LACBIDRAFT_231720
   KEGG R01163

12. Imidazole acetaldehyde:NAD+ oxidoreductase, EC 1.2.1.3
   2 H(+) + NADH(2-) + imidazole-4-acetate ⇌ imidazole-4-acetaldehyde + H2O + NAD(+)  (intracellular)
   Genes: LACBIDRAFT_188764 or LACBIDRAFT_191009 or LACBIDRAFT_248281 or LACBIDRAFT_256254
   KEGG R04065

13. 3-Methylimidazole acetaldehyde:NAD+ oxidoreductase, EC 1.2.1.5
   H2O + 1-methylimidazole-4-acetaldehyde + NAD(+) ⇌ H(+) + H(+) + NADH(2-) + 3-Methylimidazoleacetic acid  (intracellular)
   Genes: LACBIDRAFT_392399
   KEGG R04996

14. L-Histidinol:NAD+ oxidoreductase, EC 1.1.1.23
   H(+) + NADH(2-) + L-histidinal ⇌ L-histidinol(1+) + NAD(+)  (intracellular)
   Genes: LACBIDRAFT_231720
   KEGG R03012

Genes: LACBIDRAFT_190337, LACBIDRAFT_188764, LACBIDRAFT_191009, LACBIDRAFT_248281, LACBIDRAFT_256254, LACBIDRAFT_392399, LACBIDRAFT_292479, LACBIDRAFT_231720, LACBIDRAFT_235091, LACBIDRAFT_248175, LACBIDRAFT_191837, LACBIDRAFT_183668, LACBIDRAFT_236329, LACBIDRAFT_181495, LACBIDRAFT_256162